Gut microbiome atlas model msp_0873: genome-scale metabolic model of Olsenella sp. Marseille-P2300 (metagenomic species pangenome msp_0873)
An automatically built model of a metagenomic species pangenome from the Human Gut Microbiome Atlas. It has no gene rules.

The model has 1342 reactions, 1315 metabolites and 0 genes. Metabolites by compartment: cytosol 1176, boundary 138, extracellularC 1.
The model file names no subsystems; reactions are grouped by the subsystem or pathway that their identifiers have in BiGG, VMH, KEGG or MetaCyc, so a group may be only a fragment of its pathway.

Subsystems (reactions, genes):
- Reactions with no subsystem: 385, 0
- Transport: 149, 0
- Exchange and demand reactions: 129, 0
- Purine metabolism: 55, 0
- Fatty acid biosynthesis: 37, 0
- Glycolysis / Gluconeogenesis: 23, 0
- Pyrimidine metabolism: 23, 0
- Cysteine and methionine metabolism: 23, 0
- Galactose metabolism: 22, 0
- Arginine and proline metabolism: 21, 0
- Starch and sucrose metabolism: 18, 0
- Aminoacyl-tRNA biosynthesis: 18, 0
- Glycine, serine and threonine metabolism: 17, 0
- One carbon pool by folate: 16, 0
- Nicotinate and nicotinamide metabolism: 15, 0
- Phenylalanine, tyrosine and tryptophan biosynthesis: 15, 0
- Terpenoid backbone biosynthesis: 15, 0
- Porphyrin and chlorophyll metabolism: 14, 0
- Lysine biosynthesis: 14, 0
- Amino sugar and nucleotide sugar metabolism: 13, 0
- Pyruvate metabolism: 13, 0
- Valine, leucine and isoleucine biosynthesis: 13, 0
- Peptidoglycan biosynthesis: 12, 0
- Pantothenate and CoA biosynthesis: 11, 0
- Alanine, aspartate and glutamate metabolism: 11, 0
- Folate biosynthesis: 11, 0
- Pentose and glucuronate interconversions: 10, 0
- Glyoxylate and dicarboxylate metabolism: 9, 0
- Thiamine metabolism: 9, 0
- Glycerolipid metabolism: 9, 0
- Pentose phosphate pathway: 9, 0
- Histidine metabolism: 9, 0
- Citrate cycle (TCA cycle): 8, 0
- Fructose and mannose metabolism: 8, 0
- Drug metabolism - other enzymes: 8, 0
- Methane metabolism: 7, 0
- Vitamin B6 metabolism: 7, 0
- Glycerophospholipid metabolism: 7, 0
- Phenylalanine metabolism: 6, 0
- Propanoate metabolism: 6, 0
- Sphingolipid metabolism: 6, 0
- Butanoate metabolism: 5, 0
- Benzoate degradation: 5, 0
- Aminobenzoate degradation: 5, 0
- Primary bile acid biosynthesis: 5, 0
- Riboflavin metabolism: 4, 0
- Glutathione metabolism: 4, 0
- Valine, leucine and isoleucine degradation: 4, 0
- Taurine and hypotaurine metabolism: 3, 0
- Fatty Acid Degradation: 3, 0
- D-Glutamine and D-glutamate metabolism: 3, 0
- Cyanoamino acid metabolism: 3, 0
- Ubiquinone and other terpenoid-quinone biosynthesis: 3, 0
- Carbon fixation in photosynthetic organisms: 3, 0
- Selenocompound metabolism: 3, 0
- Styrene degradation: 3, 0
- Nitrotoluene degradation: 3, 0
- Nitrogen metabolism: 2, 0
- Streptomycin biosynthesis: 2, 0
- D-Alanine metabolism: 2, 0
- Synthesis and degradation of ketone bodies: 2, 0
- Sulfur metabolism: 2, 0
- Biotin metabolism: 2, 0
- L-idonate degradation: 2, 0
- Tyrosine metabolism: 2, 0
- Polyketide sugar unit biosynthesis: 2, 0
- enterobacterial common antigen biosynthesis: 2, 0
- Butirosin and neomycin biosynthesis: 2, 0
- Naphthalene degradation: 2, 0
- Retinol metabolism: 2, 0
- Chloroalkane and chloroalkene degradation: 2, 0
- (aminomethyl)phosphonate degradation: 1, 0
- nylon-6 oligomer degradation: 1, 0
- pyruvate fermentation to acetate and lactate I: 1, 0
- superpathway of chorismate metabolism: 1, 0
- S-methyl-5-thio-alpha-D-ribose 1-phosphate degradation II: 1, 0
- glycerol degradation V: 1, 0
- Fatty acid elongation: 1, 0
- succinoglycan biosynthesis: 1, 0
- sedoheptulose bisphosphate bypass: 1, 0
- L-lysine biosynthesis I: 1, 0
- beta-Alanine metabolism: 1, 0
- Phosphonate and phosphinate metabolism: 1, 0
- methylglyoxal degradation VI: 1, 0
- Tryptophan metabolism: 1, 0
- Lysine degradation: 1, 0
- superpathway of seleno-compound metabolism: 1, 0
- Steroid hormone biosynthesis: 1, 0
- D-Arginine and D-ornithine metabolism: 1, 0
- lactose degradation II: 1, 0
- Phenylpropanoid biosynthesis: 1, 0
- Caprolactam degradation: 1, 0
- Chlorocyclohexane and chlorobenzene degradation: 1, 0
- acetyl-CoA fermentation to butanoate II: 1, 0
- Biosynthesis of ansamycins: 1, 0
- Biosynthesis of vancomycin group antibiotics: 1, 0
- Bisphenol degradation: 1, 0
- Metabolism of xenobiotics by cytochrome P450: 1, 0
- long-chain fatty acid activation: 1, 0
- N-Glycan biosynthesis: 1, 0
- S-adenosyl-L-methionine cycle I: 1, 0
- Ether lipid metabolism: 1, 0
- Glycosphingolipid biosynthesis - ganglio series: 1, 0
- Penicillin and cephalosporin biosynthesis: 1, 0
- UREA CYCLE: 1, 0
- Ascorbate and aldarate metabolism: 1, 0
- Biosynthesis of unsaturated fatty acids: 1, 0
- superpathway of fatty acid biosynthesis II (plant): 1, 0
- superpathway of branched chain amino acid biosynthesis: 1, 0
- spermine and spermidine degradation I: 1, 0
- superpathway of phospholipid biosynthesis I (bacteria): 1, 0
- Flavone and flavonol biosynthesis: 1, 0
- ketogluconate metabolism: 1, 0
- ATP biosynthesis: 1, 0
- L-leucine degradation I: 1, 0

Biomass reaction Biomass_Bacteria: 54.613 H2O + 59.98 ATP + 0.001787 NAD + 4.5e-05 NADH + 0.000335 NADPH + 0.000112 NADP + 0.000168 CoA + 0.01128 NH3 + 0.000223 FAD + 0.000223 Pyridoxal phosphate + 0.000223 S-Adenosyl-L-methionine + 0.000279 Acetyl-CoA + 0.2557 L-Glutamate + 0.000223 Heme + 0.003008 Mn2+ + 0.5953 Glycine + 0.003008 Zn2+ + 0.4991 L-Alanine + 0.2091 GTP + 0.3334 L-Lysine + 0.2342 L-Aspartate + 0.000223 GSH + 0.00376 Sulfate + 0.2874 L-Arginine + 0.1298 CTP + 0.2557 L-Glutamine + 0.2097 L-Serine + 0.000223 TPP + 0.003008 Cu2+ + 0.1493 L-Methionine + 0.1401 UTP + 0.004512 Ca2+ + 0.05523 L-Tryptophan + 0.18 L-Phenylalanine + 0.134 L-Tyrosine + 3.1e-05 Malonyl-CoA + 9.8e-05 Succinyl-CoA + 0.08899 L-Cysteine + 0.000223 Tetrahydrofolate + 0.004512 Cl- + 0.4378 L-Leucine + 0.02481 dATP + 0.03327 Putrescine + 0.0921 L-Histidine + 0.000223 5-10-Methylenetetrahydrofolate + 0.2148 L-Proline + 0.2342 L-Asparagine + 0.003008 Co2+ + 0.4119 L-Valine + 0.2465 L-Threonine + 0.000223 10-Formyltetrahydrofolate + 0.000223 Chorismate + 0.000223 Riboflavin + 0.02561 dGTP + 0.007519 Mg + 0.006744 Spermidine + 0.2823 L-Isoleucine + 0.000223 5-Methyltetrahydrofolate + 0.02561 dCTP + 0.02481 TTP + 0.000223 Siroheme + 5.5e-05 Bactoprenyl diphosphate + 0.006767 Fe2+ + 0.006767 fe3 + 0.001345 two linked disacharide tripeptide murein units (uncrosslinked, middle of chain) + 0.000605 two disacharide linked murein units, tripeptide crosslinked tetrapeptide (A2pm->D-ala) (middle of chain) + 0.005381 two linked disacharide tetrapeptide murein units (uncrosslinked, middle of chain) + 0.005448 two disacharide linked murein units, tetrapeptide corsslinked tetrapeptide (A2pm->D-ala) (middle of chain) + 0.000673 three disacharide linked murein units (tetrapeptide crosslinked tetrapeptide (A2pm->D-ala) & tetrapeptide corsslinked tetrapeptide (A2pm->D-ala)) (middle of chain) => 59.81 ADP + 58.8062 Phosphate + 0.7498 PPi + 59.81 H+ + Biomass